Pathway: Oxidative phosphorylation - Candidatus Ruthia magnifica (Calyptogena magnifica)
KEGG pathway rma00190
Organism: Candidatus Ruthia magnifica (Calyptogena magnifica) (Prokaryotes > Bacteria > other Gammaproteobacteria > Ruthturnera)
The steps and any description are KEGG's general ones. This genome's genes are matched to them by orthology.
Class: Metabolism > Energy metabolism

## Reactions
* Ubiquinone + NADH + H+ => Ubiquinol + NAD+. Ubiquinone + NADH + H+ + 4 H+ <=> Ubiquinol + NAD+ + 4 H+ (R11945, EC 7.1.1.2). Catalysed by NADH-quinone oxidoreductase subunit A: Rmag_0237; NADH-quinone oxidoreductase subunit B: Rmag_0238; NADH-quinone oxidoreductase subunit C: Rmag_0239.

## Modules complete in this genome
* NADH:quinone oxidoreductase, prokaryotes (M00144)
* Cytochrome bc1 complex respiratory unit (M00151)
* Cytochrome c oxidase, prokaryotes (M00155)
* F-type ATPase, prokaryotes and chloroplasts (M00157)
